A KEGG organism pathway
Organism: Fusarium venenatum (Eukaryotes > Fungi > Ascomycetes > Sordariomycetes)
Projected from a reference pathway through KEGG orthologs, so not all of it need apply to this organism.

## Reaction sequence 1
1. Tetrahydrofolate <=> 5,10-Methylenetetrahydrofolate. 5,10-Methylenetetrahydrofolate + Glycine + H2O <=> Tetrahydrofolate + L-Serine (R00945, EC 2.1.2.1). Catalysed by glycine hydroxymethyltransferase: FVRRES_03267, FVRRES_04941, FVRRES_09917.
2. 5,10-Methylenetetrahydrofolate <=> 5,10-Methenyltetrahydrofolate. 5,10-Methylenetetrahydrofolate + NADP+ <=> 5,10-Methenyltetrahydrofolate + NADPH (R01220, EC 1.5.1.5). Catalysed by methylenetetrahydrofolate dehydrogenase (NADP+) / methenyltetrahydrofolate cyclohydrolase / formyltetrahydrofolate synthetase: FVRRES_03718. Alternatively: 5,10-Methylenetetrahydrofolate + NAD+ <=> 5,10-Methenyltetrahydrofolate + NADH (R01218, EC 1.5.1.15). Catalysed by methylenetetrahydrofolate dehydrogenase (NAD+): FVRRES_00583.
3. 5,10-Methenyltetrahydrofolate <=> 10-Formyltetrahydrofolate. 5,10-Methenyltetrahydrofolate + H2O <=> 10-Formyltetrahydrofolate + H+ (R01655, EC 3.5.4.9). Catalysed by methylenetetrahydrofolate dehydrogenase (NADP+) / methenyltetrahydrofolate cyclohydrolase / formyltetrahydrofolate synthetase: FVRRES_03718.
4. 10-Formyltetrahydrofolate <=> Tetrahydrofolate. Tetrahydrofolate + Formate + ATP <=> ADP + Orthophosphate + 10-Formyltetrahydrofolate (R00943, EC 6.3.4.3). Catalysed by methylenetetrahydrofolate dehydrogenase (NADP+) / methenyltetrahydrofolate cyclohydrolase / formyltetrahydrofolate synthetase: FVRRES_03718.

## Reaction sequence 2
1. L-Methionine => S-Adenosyl-L-methionine. Orthophosphate + Diphosphate + S-Adenosyl-L-methionine <=> ATP + L-Methionine + H2O (R00177, EC 2.5.1.6). Catalysed by S-adenosylmethionine synthetase: FVRRES_00587.
2. S-Adenosyl-L-methionine => S-Adenosyl-L-homocysteine. S-Adenosyl-L-methionine + DNA cytosine <=> S-Adenosyl-L-homocysteine + 5-Methylcytosine in DNA (R04858, EC 2.1.1.37). Catalysed by DNA (cytosine-5)-methyltransferase 1: FVRRES_05275, FVRRES_10127.
3. S-Adenosyl-L-homocysteine => L-Homocysteine. S-Adenosyl-L-homocysteine + H2O <=> Adenosine + L-Homocysteine (R00192, EC 3.13.2.1). Catalysed by adenosylhomocysteinase: FVRRES_08603.
4. L-Serine + L-Homocysteine => L-Cystathionine. L-Serine + L-Homocysteine <=> L-Cystathionine + H2O (R01290, EC 4.2.1.22). Catalysed by cystathionine beta-synthase: FVRRES_11233.

## Further reactions
- L-Cystathionine => L-Cysteine. L-Cystathionine + H2O <=> L-Cysteine + Ammonia + 2-Oxobutanoate (R01001, EC 4.4.1.1). Catalysed by cystathionine gamma-lyase: FVRRES_01454.
- Betaine aldehyde => Betaine. Betaine aldehyde + NAD+ + H2O <=> Betaine + NADH + 2 H+ (R02565, EC 1.2.1.8). Catalysed by betaine-aldehyde dehydrogenase: FVRRES_08869.
- Betaine aldehyde => Betaine. Betaine aldehyde + NADP+ + H2O <=> Betaine + NADPH + 2 H+ (R02566, EC 1.2.1.8). Catalysed by betaine-aldehyde dehydrogenase: FVRRES_08869.
- Tetrahydrofolate + N,N-Dimethylglycine => 5,10-Methylenetetrahydrofolate + Sarcosine. N,N-Dimethylglycine + Tetrahydrofolate + Oxygen <=> Sarcosine + 5,10-Methylenetetrahydrofolate + Hydrogen peroxide (R01564, EC 1.5.3.10). Catalysed by dimethylglycine oxidase: FVRRES_06392.
- Tetrahydrofolate <=> 5,10-Methylenetetrahydrofolate. [Protein]-S8-aminomethyldihydrolipoyllysine + Tetrahydrofolate <=> Dihydrolipoylprotein + 5,10-Methylenetetrahydrofolate + Ammonia (R04125, EC 2.1.2.10). Catalysed by glycine cleavage system T protein (aminomethyltransferase): FVRRES_01425.
- 5,10-Methylenetetrahydrofolate => 5-Methyltetrahydrofolate. 5-Methyltetrahydrofolate + NADP+ <=> 5,10-Methylenetetrahydrofolate + NADPH + H+ (R01224, EC 1.5.1.53). Catalysed by methylenetetrahydrofolate reductase (NADPH): FVRRES_11909, FVRRES_13154.
- 5,10-Methylenetetrahydrofolate <=> Dihydrofolate. dUMP + 5,10-Methylenetetrahydrofolate <=> Dihydrofolate + dTMP (R02101, EC 2.1.1.45). Catalysed by thymidylate synthase: FVRRES_01298.
- Dihydrofolate <=> Tetrahydrofolate. Tetrahydrofolate + NAD+ <=> Dihydrofolate + NADH + H+ (R00936, EC 1.5.1.3). Catalysed by dihydrofolate reductase: FVRRES_12019.
- Dihydrofolate <=> Tetrahydrofolate. Tetrahydrofolate + NADP+ <=> Dihydrofolate + NADPH + H+ (R00939, EC 1.5.1.3). Catalysed by dihydrofolate reductase: FVRRES_12019.
- 5,10-Methenyltetrahydrofolate => Folinic acid. Folinic acid <=> 5,10-Methenyltetrahydrofolate + H2O (R02300, EC 2.1.2.10). Catalysed by glycine cleavage system T protein (aminomethyltransferase): FVRRES_01425.
- Folinic acid => 5,10-Methenyltetrahydrofolate. ATP + Folinic acid + H+ <=> ADP + Orthophosphate + 5,10-Methenyltetrahydrofolate (R02301, EC 6.3.3.2). Catalysed by 5-formyltetrahydrofolate cyclo-ligase: FVRRES_12923.
- 5,10-Methenyltetrahydrofolate => Tetrahydrofolate. 5'-Phosphoribosylglycinamide + 5,10-Methenyltetrahydrofolate + H2O <=> 5'-Phosphoribosyl-N-formylglycinamide + Tetrahydrofolate (R04326, EC 2.1.2.2). Catalysed by phosphoribosylglycinamide formyltransferase: FVRRES_05028.
- 10-Formyltetrahydrofolate => Tetrahydrofolate. 10-Formyltetrahydrofolate + H2O <=> Formate + Tetrahydrofolate (R00944, EC 3.5.1.10). Catalysed by formyltetrahydrofolate deformylase: FVRRES_13883.
- 10-Formyltetrahydrofolate <=> Tetrahydrofolate. 10-Formyltetrahydrofolate + 5'-Phosphoribosylglycinamide <=> Tetrahydrofolate + 5'-Phosphoribosyl-N-formylglycinamide (R04325, EC 2.1.2.2). Catalysed by phosphoribosylglycinamide formyltransferase: FVRRES_05028.
- 10-Formyltetrahydrofolate <=> Tetrahydrofolate. 10-Formyltetrahydrofolate + 1-(5'-Phosphoribosyl)-5-amino-4-imidazolecarboxamide <=> Tetrahydrofolate + 1-(5'-Phosphoribosyl)-5-formamido-4-imidazolecarboxamide (R04560, EC 2.1.2.3). Catalysed by phosphoribosylaminoimidazolecarboxamide formyltransferase / IMP cyclohydrolase: FVRRES_01212.
- L-Homocysteine => L-Methionine. S-Methyl-L-methionine + L-Homocysteine <=> 2 L-Methionine (R11063, EC 2.1.1.10). Catalysed by homocysteine S-methyltransferase: FVRRES_13570.
- Folate => Tetrahydrofolate. Tetrahydrofolate + 2 NAD+ <=> Folate + 2 NADH + 2 H+ (R00937, EC 1.5.1.3). Catalysed by dihydrofolate reductase: FVRRES_12019.
- Folate => Tetrahydrofolate. Tetrahydrofolate + 2 NADP+ <=> Folate + 2 NADPH + 2 H+ (R00940, EC 1.5.1.3). Catalysed by dihydrofolate reductase: FVRRES_12019.
- Folate <=> Dihydrofolate. Dihydrofolate + NAD+ <=> Folate + NADH + H+ (R02235, EC 1.5.1.3). Catalysed by dihydrofolate reductase: FVRRES_12019.
- Folate <=> Dihydrofolate. Dihydrofolate + NADP+ <=> Folate + NADPH + H+ (R02236, EC 1.5.1.3). Catalysed by dihydrofolate reductase: FVRRES_12019.

## Other genes on the map
- FVRRES_04943: uncharacterized protein [K00281; EC 1.4.4.2]
- FVRRES_12853: uncharacterized protein [K00382; EC 1.8.1.4]
- FVRRES_04942: uncharacterized protein [K02437]
- FVRRES_13893: uncharacterized protein [K02437]

This pathway is One carbon pool by folate - Fusarium venenatum.
KEGG pathway fvn00670
Class: Metabolism > Metabolism of cofactors and vitamins

## Modules complete in this genome
- Methionine degradation (M00035)
- C1-unit interconversion, eukaryotes (M00141)
- Cysteine biosynthesis, homocysteine + serine => cysteine (M00338)
- Glycine cleavage system (M00621)
